DNA replication - Turicibacter bilis
KEGG pathway tbb03030
Organism: Turicibacter bilis (Prokaryotes > Bacteria > other Bacillota > Turicibacter)
Projected from a reference pathway through KEGG orthologs, so not all of it need apply to this organism.
Class: Genetic Information Processing > Replication and repair

A complex network of interacting proteins and enzymes is required for DNA replication. Generally, DNA replication follows a multistep enzymatic pathway. At the DNA replication fork, a DNA helicase (DnaB or MCM complex) precedes the DNA synthetic machinery and unwinds the duplex parental DNA in cooperation with the SSB or RPA. On the leading strand, replication occurs continuously in a 5 to 3 direction, whereas on the lagging strand, DNA replication occurs discontinuously by synthesis and joining of short Okazaki fragments. In prokaryotes, the leading strand replication apparatus consists of a DNA polymerase (pol III core), a sliding clamp (beta), and a clamp loader (gamma delta complex). The DNA primase (DnaG) is needed to form RNA primers. Normally, during replication of the lagging-strand DNA template, an RNA primer is removed either by an RNase H or by the 5 to 3 exonuclease activity of DNA pol I, and the DNA ligase joins the Okazaki fragments. In eukaryotes, three DNA polymerases (alpha, delta, and epsilon) have been identified. DNA primase forms a permanent complex with DNA polymerase alpha. PCNA and RFC function as a clamp and a clamp loader. FEN 1 and RNase H1 remove the RNA from the Okazaki fragments and DNA ligase I joins the DNA.

## Genes
* J0J69_04295: 3'-5' exoribonuclease [K02342; EC 2.7.7.7]
* dnaE (J0J69_05545): DNA polymerase III subunit alpha [K02337; EC 2.7.7.7]
* J0J69_03370: PolC-type DNA polymerase III [K03763; EC 2.7.7.7]
* dnaX (J0J69_07710): DNA polymerase III subunit gamma/tau [K02343; EC 2.7.7.7]
* holB (J0J69_07480): DNA polymerase III subunit delta' [K02341; EC 2.7.7.7]
* holA (J0J69_02645): DNA polymerase III subunit delta [K02340; EC 2.7.7.7]
* dnaN (J0J69_09165): DNA polymerase III subunit beta [K02338; EC 2.7.7.7]
* dnaB (J0J69_07290): replicative DNA helicase [K02314; EC 5.6.2.3]
* J0J69_13025: DNA primase [K02316; EC 2.7.7.101]
* ssb (J0J69_00460): single-stranded DNA-binding protein [K03111]
* ssb (J0J69_07320): single-stranded DNA-binding protein [K03111]
* ssb (J0J69_04510): single-stranded DNA-binding protein [K03111]
* J0J69_03485: ribonuclease HII [K03470; EC 3.1.26.4]
* J0J69_03050: ribonuclease HIII [K03471; EC 3.1.26.4]
* polA (J0J69_05445): DNA polymerase I [K02335; EC 2.7.7.7]
* ligA (J0J69_10590): NAD-dependent DNA ligase LigA [K01972; EC 6.5.1.2]
